IMP biosynthesis via salvage pathway in Spirobacillus cienkowskii

Class: Purine metabolism. Proteins placed by automatic annotation (unreviewed entries).

Sub-pathway: IMP from hypoxanthine
Step 1 of 1: hypoxanthine phosphoribosyltransferase (EC 2.4.2.8). Genes: hpt (DCC88_09335, A0A369KWP6)
  GMP + diphosphate = guanine + 5-phospho-alpha-D-ribose 1-diphosphate [RHEA:25424]
  IMP + diphosphate = hypoxanthine + 5-phospho-alpha-D-ribose 1-diphosphate [RHEA:17973]
